Glycerol degradation via glycerol kinase pathway in Halopseudomonas pachastrellae

Class: Polyol metabolism. Proteins placed by automatic annotation (unreviewed entries).

Sub-pathway: sn-glycerol 3-phosphate from glycerol
Step 1 of 1: glycerol kinase (EC 2.7.1.30). Genes: glpK (BXT89_09855, A0A1S8DF17)
  glycerol + ATP = sn-glycerol 3-phosphate + ADP + H(+) [RHEA:21644]
